Organism: Hufsiella ginkgonis. Proteins placed by automatic annotation (unreviewed entries).

Sub-pathway: L-threonine from L-aspartate
Step 1 of 5: aspartate kinase (EC 2.7.2.4). Genes: GS398_07395 (A0A7K1XWG1), GS398_11210 (A0A7K1XXZ0)
  L-aspartate + ATP = 4-phospho-L-aspartate + ADP [RHEA:23776]
Step 1 of 5: aspartate kinase (EC 2.7.2.4); homoserine dehydrogenase (EC 1.1.1.3). Genes: thrA (GS398_00280, A0A7K1XT88)
  L-aspartate + ATP = 4-phospho-L-aspartate + ADP [RHEA:23776]
  L-homoserine + NAD(+) = L-aspartate 4-semialdehyde + NADH + H(+) [RHEA:15757]
  L-homoserine + NADP(+) = L-aspartate 4-semialdehyde + NADPH + H(+) [RHEA:15761]
Step 2 of 5: aspartate-semialdehyde dehydrogenase (EC 1.2.1.11). Genes: asd (GS398_01025, A0A7K1XSJ0)
  L-aspartate 4-semialdehyde + phosphate + NADP(+) = 4-phospho-L-aspartate + NADPH + H(+) [RHEA:24284]
Step 3 of 5: homoserine dehydrogenase (EC 1.1.1.3). Genes: GS398_09630 (A0A7K1XX24)
  L-homoserine + NADP(+) = L-aspartate 4-semialdehyde + NADPH + H(+) [RHEA:15761]
Step 4 of 5: homoserine kinase (EC 2.7.1.39). Genes: thrB (GS398_00285, A0A7K1XS92)
  L-homoserine + ATP = O-phospho-L-homoserine + ADP + H(+) [RHEA:13985]
Step 5 of 5: threonine synthase (EC 4.2.3.1). Genes: thrC (GS398_00290, A0A7K1XRV6)
  O-phospho-L-homoserine + H2O = L-threonine + phosphate [RHEA:10840]

Pathway: L-threonine biosynthesis (amino-acid biosynthesis) in Hufsiella ginkgonis.
